Organism: Anoxybacteroides voinovskiense. Proteins placed by automatic annotation (unreviewed entries).

Sub-pathway: cob(II)yrinate a,c-diamide from sirohydrochlorin (anaerobic route)
Step 6 of 10: cobalt-precorrin-5B (C(1))-methyltransferase (EC 2.1.1.195). Genes: cbiD (GGR02_000085, A0A840DS22)
  Co-precorrin-5B + S-adenosyl-L-methionine = Co-precorrin-6A + S-adenosyl-L-homocysteine [RHEA:26285]
Step 10 of 10: cobyrinate a,c-diamide synthase (glutamine-hydrolyzing) (EC 6.3.5.11). Genes: cbiA (GGR02_000080, A0A840DGY3)
  cob(II)yrinate + 2 L-glutamine + 2 ATP + 2 H2O = cob(II)yrinate a,c diamide + 2 L-glutamate + 2 ADP + 2 phosphate + 2 H(+) [RHEA:26289]

Sub-pathway: adenosylcobalamin from cob(II)yrinate a,c-diamide
Step 2 of 7: corrinoid adenosyltransferase (EC 2.5.1.17). Genes: GGR02_000803 (A0A840DNI2)
  2 cob(II)alamin + reduced [electron-transfer flavoprotein] + 2 ATP = 2 adenosylcob(III)alamin + 2 triphosphate + oxidized [electron-transfer flavoprotein] + 3 H(+) [RHEA:28671]
  2 cob(II)yrinate a,c diamide + reduced [electron-transfer flavoprotein] + 2 ATP = 2 adenosylcob(III)yrinate a,c-diamide + 2 triphosphate + oxidized [electron-transfer flavoprotein] + 3 H(+) [RHEA:11528]
Step 5 of 7: adenosylcobinamide-phosphate guanylyltransferase (EC 2.7.7.62); adenosylcobinamide kinase (EC 2.7.1.156). Genes: GGR02_000807 (A0A840DVE3)
  adenosylcob(III)inamide phosphate + GTP + H(+) = adenosylcob(III)inamide-GDP + diphosphate [RHEA:22712]
  adenosylcob(III)inamide + ATP = adenosylcob(III)inamide phosphate + ADP + H(+) [RHEA:15769]
  adenosylcob(III)inamide + GTP = adenosylcob(III)inamide phosphate + GDP + H(+) [RHEA:15765]
Step 7 of 7: adenosylcobinamide-GDP ribazoletransferase (EC 2.7.8.26). Genes: cobS (GGR02_000806, A0A840DN31)
  alpha-ribazole + adenosylcob(III)inamide-GDP = adenosylcob(III)alamin + GMP + H(+) [RHEA:16049]
  alpha-ribazole 5'-phosphate + adenosylcob(III)inamide-GDP = adenosylcob(III)alamin 5'-phosphate + GMP + H(+) [RHEA:23560]

Not placed at a step:
Member: threonine-phosphate decarboxylase (EC 4.1.1.81). Genes: GGR02_000808 (A0A840DS64)
  O-phospho-L-threonine + H(+) = (R)-1-aminopropan-2-yl phosphate + CO2 [RHEA:11492]
Other members. Genes: GGR02_000087 (A0A840DG14), GGR02_000086 (A0A840DHX9), cobQ (GGR02_000079, A0A840DKU8), GGR02_000089 (A0A840DKV8), GGR02_000804 (A0A840DN03), GGR02_000083 (A0A840DQB8), GGR02_000084 (A0A840DQM9), cobD (GGR02_000809, A0A840DSM8), GGR02_000082 (A0A840DT72)

Pathway: adenosylcobalamin biosynthesis (cofactor biosynthesis) in Anoxybacteroides voinovskiense.
